Organism: Dianthus caryophyllus
Source: PlantRegMap (part 2 of 3)
Method: promoter scan with the factor's binding motif, no further support

Genes with the motif in their promoter, continued:
Dca28900, Dca28923, Dca28924, Dca28931, Dca28938, Dca2894, Dca28942, Dca28944, Dca28948, Dca2895, Dca28959, Dca2896, Dca28986, Dca28990, Dca2900, Dca29000, Dca29002, Dca29009, Dca29015, Dca29016, Dca29020, Dca29049, Dca29066, Dca29077, Dca29080,
Dca29085, Dca29087, Dca29094, Dca29095, Dca29097, Dca29109, Dca29118, Dca2912, Dca29127, Dca29135, Dca29154, Dca29155, Dca29161, Dca29168, Dca2917, Dca2918, Dca2919, Dca29190, Dca29192, Dca29199, Dca2920, Dca29201, Dca29208, Dca29219, Dca29237,
Dca29241, Dca29242, Dca29247, Dca29254, Dca29266, Dca29298, Dca29299, Dca29306, Dca29314, Dca29329, Dca29336, Dca29359, Dca29362, Dca29363, Dca29384, Dca29397, Dca29406, Dca29407, Dca29408, Dca29411, Dca29419, Dca29425, Dca29444, Dca29462, Dca29469,
Dca29475, Dca29485, Dca29491, Dca29495, Dca29496, Dca29510, Dca29518, Dca29522, Dca29543, Dca29545, Dca29562, Dca29565, Dca29592, Dca29594, Dca29595, Dca29605, Dca29607, Dca29612, Dca29635, Dca29638, Dca29641, Dca29653, Dca2966, Dca29673, Dca29674,
Dca29676, Dca29694, Dca297, Dca29710, Dca29725, Dca29734, Dca2975, Dca29751, Dca29754, Dca29759, Dca2976, Dca29761, Dca29764, Dca29779, Dca29781, Dca29786, Dca29788, Dca29791, Dca29809, Dca29822, Dca29824, Dca2984, Dca29850, Dca29867, Dca29870,
Dca29878, Dca29890, Dca299, Dca29902, Dca29908, Dca29915, Dca29916, Dca29934, Dca2996, Dca29969, Dca29970, Dca29981, Dca29989, Dca29990, Dca29998, Dca3000, Dca30000, Dca30005, Dca30007, Dca3001, Dca30013, Dca30018, Dca30033, Dca30036, Dca30044,
Dca30053, Dca30058, Dca30076, Dca30077, Dca30081, Dca30087, Dca30091, Dca30093, Dca30101, Dca30107, Dca30108, Dca30110, Dca30122, Dca30125, Dca30141, Dca30144, Dca30158, Dca30171, Dca30173, Dca30189, Dca30206, Dca30210, Dca30211, Dca30225, Dca30235,
Dca30237, Dca30239, Dca30257, Dca30268, Dca30274, Dca30290, Dca30291, Dca30295, Dca30302, Dca30304, Dca30313, Dca30316, Dca30326, Dca30328, Dca30329, Dca30335, Dca30336, Dca30338, Dca30351, Dca30352, Dca3040, Dca30405, Dca30410, Dca30415, Dca30418,
Dca30420, Dca30428, Dca3043, Dca30441, Dca3045, Dca30453, Dca30454, Dca30455, Dca30465, Dca30476, Dca30478, Dca30491, Dca30514, Dca30530, Dca30539, Dca3054, Dca30555, Dca30557, Dca30588, Dca30589, Dca30592, Dca306, Dca30615, Dca30616, Dca30633,
Dca30634, Dca30639, Dca30650, Dca30663, Dca30673, Dca3070, Dca30701, Dca3071, Dca30722, Dca30731, Dca30734, Dca30740, Dca30741, Dca30742, Dca3075, Dca30760, Dca30777, Dca30779, Dca30781, Dca30795, Dca30806, Dca30807, Dca30808, Dca30812, Dca30837,
Dca30840, Dca30843, Dca30845, Dca30846, Dca30847, Dca3085, Dca30850, Dca30856, Dca30868, Dca30881, Dca30884, Dca30894, Dca30899, Dca30916, Dca30919, Dca30922, Dca30926, Dca30927, Dca30932, Dca30940, Dca30963, Dca30976, Dca30994, Dca30995, Dca30998,
Dca30999, Dca31000, Dca31006, Dca31007, Dca31011, Dca31014, Dca31015, Dca3103, Dca3104, Dca31047, Dca3105, Dca31056, Dca31058, Dca31062, Dca31064, Dca31069, Dca31073, Dca31074, Dca31075, Dca31081, Dca31082, Dca3109, Dca31091, Dca31099, Dca3111,
Dca3113, Dca31132, Dca31150, Dca31153, Dca31159, Dca31162, Dca31169, Dca31183, Dca31192, Dca31199, Dca312, Dca31234, Dca31235, Dca31254, Dca3126, Dca31266, Dca31274, Dca31278, Dca3128, Dca31282, Dca31289, Dca31292, Dca313, Dca31306, Dca31311,
Dca31316, Dca31326, Dca3133, Dca31332, Dca31345, Dca31356, Dca31361, Dca31364, Dca31366, Dca31380, Dca31381, Dca31396, Dca31398, Dca31399, Dca314, Dca31400, Dca31401, Dca31406, Dca31407, Dca31423, Dca31425, Dca31428, Dca31434, Dca31436, Dca31443,
Dca31445, Dca31446, Dca31447, Dca31458, Dca31463, Dca31469, Dca31472, Dca31475, Dca31476, Dca31480, Dca31493, Dca31495, Dca31499, Dca31506, Dca31508, Dca31510, Dca31540, Dca31545, Dca31550, Dca31570, Dca31572, Dca31578, Dca31594, Dca316, Dca31603,
Dca31619, Dca31624, Dca31639, Dca31683, Dca31685, Dca31688, Dca31690, Dca31694, Dca31696, Dca31705, Dca31708, Dca31709, Dca31712, Dca31717, Dca31736, Dca31737, Dca31743, Dca31745, Dca31778, Dca31780, Dca31786, Dca31789, Dca31791, Dca31792, Dca31808,
Dca31809, Dca31818, Dca31820, Dca31824, Dca31831, Dca31843, Dca31870, Dca31871, Dca31877, Dca31879, Dca31880, Dca31900, Dca31904, Dca31911, Dca31947, Dca31948, Dca31953, Dca31954, Dca31957, Dca31960, Dca31969, Dca31979, Dca31982, Dca31983, Dca3200,
Dca32006, Dca32008, Dca32009, Dca32010, Dca32016, Dca32017, Dca32020, Dca32021, Dca32026, Dca32029, Dca3203, Dca32031, Dca32039, Dca32046, Dca32047, Dca32050, Dca32065, Dca32067, Dca32080, Dca32087, Dca32106, Dca32114, Dca32118, Dca32119, Dca32122,
Dca32123, Dca32134, Dca32146, Dca32148, Dca32182, Dca32187, Dca32188, Dca32198, Dca32200, Dca32216, Dca32223, Dca32236, Dca32242, Dca32255, Dca32276, Dca3228, Dca32281, Dca32301, Dca3232, Dca32321, Dca32329, Dca32335, Dca3235, Dca32365, Dca32369,
Dca32379, Dca32380, Dca32397, Dca32421, Dca32434, Dca32435, Dca32436, Dca32464, Dca32473, Dca3248, Dca32496, Dca3251, Dca32514, Dca32515, Dca32518, Dca32521, Dca32523, Dca32526, Dca32531, Dca32535, Dca3254, Dca32541, Dca32544, Dca32545, Dca32552,
Dca32561, Dca32562, Dca32590, Dca32601, Dca32609, Dca32622, Dca32632, Dca32633, Dca32634, Dca32646, Dca32654, Dca32658, Dca32665, Dca32673, Dca32696, Dca32707, Dca3271, Dca32715, Dca32738, Dca32753, Dca32760, Dca32770, Dca32783, Dca32803, Dca32815,
Dca32825, Dca32826, Dca32829, Dca32836, Dca32856, Dca32879, Dca3288, Dca329, Dca32919, Dca3292, Dca32921, Dca32930, Dca32948, Dca32962, Dca32964, Dca32975, Dca32980, Dca32985, Dca32997, Dca330, Dca33006, Dca33034, Dca33039, Dca33049, Dca33068,
Dca33069, Dca33074, Dca33086, Dca33106, Dca33107, Dca33117, Dca33131, Dca33151, Dca33158, Dca33160, Dca33166, Dca3317, Dca33170, Dca33173, Dca33194, Dca33210, Dca33242, Dca33244, Dca33252, Dca33253, Dca33257, Dca33276, Dca33278, Dca33279, Dca33293,
Dca33294, Dca33297, Dca33320, Dca33327, Dca3333, Dca33331, Dca33338, Dca33345, Dca33346, Dca33349, Dca33361, Dca33365, Dca33366, Dca33371, Dca33376, Dca33377, Dca33388, Dca3339, Dca33401, Dca33411, Dca33418, Dca3342, Dca33422, Dca33424, Dca33437,
Dca33438, Dca33443, Dca33461, Dca33463, Dca33468, Dca33471, Dca33483, Dca33486, Dca33488, Dca33491, Dca33492, Dca33497, Dca33506, Dca33511, Dca33527, Dca33532, Dca33535, Dca33540, Dca33542, Dca33558, Dca33568, Dca33571, Dca33572, Dca33573, Dca33585,
Dca33588, Dca33589, Dca33615, Dca33631, Dca33643, Dca33654, Dca33703, Dca33704, Dca33715, Dca3372, Dca3375, Dca33772, Dca33775, Dca33778, Dca33789, Dca33790, Dca33793, Dca33798, Dca3380, Dca33802, Dca33804, Dca33811, Dca33858, Dca33872, Dca33873,
Dca33882, Dca33892, Dca33901, Dca3391, Dca33914, Dca33915, Dca33920, Dca33924, Dca33928, Dca33939, Dca33945, Dca33947, Dca33953, Dca33957, Dca33993, Dca33998, Dca34006, Dca3401, Dca34014, Dca34032, Dca34039, Dca34041, Dca34042, Dca3405, Dca34058,
Dca34059, Dca34067, Dca34069, Dca34079, Dca34082, Dca34095, Dca34096, Dca34106, Dca34125, Dca34142, Dca34162, Dca34164, Dca34166, Dca3418, Dca34184, Dca34197, Dca34205, Dca34207, Dca34223, Dca34227, Dca34230, Dca34233, Dca34235, Dca34237, Dca34239,
Dca34277, Dca34290, Dca34291, Dca34298, Dca34300, Dca34312, Dca34348, Dca34380, Dca34389, Dca34397, Dca34415, Dca34433, Dca34437, Dca34448, Dca34473, Dca34484, Dca34496, Dca34500, Dca34505, Dca34510, Dca34525, Dca34526, Dca34539, Dca34550, Dca34572,
Dca34584, Dca34591, Dca34626, Dca34627, Dca34633, Dca34645, Dca34672, Dca3469, Dca34696, Dca34697, Dca34699, Dca34703, Dca34718, Dca3472, Dca34724, Dca34726, Dca34729, Dca3473, Dca34742, Dca3476, Dca3477, Dca34781, Dca34789, Dca34795, Dca34804,
Dca34806, Dca34809, Dca34814, Dca34818, Dca34820, Dca34822, Dca34823, Dca34827, Dca34829, Dca3484, Dca34844, Dca34854, Dca34878, Dca34883, Dca34886, Dca34888, Dca34895, Dca34896, Dca34898, Dca34902, Dca34903, Dca3491, Dca34923, Dca34931, Dca34968,
Dca34969, Dca34977, Dca34986, Dca34992, Dca34997, Dca35003, Dca35011, Dca35024, Dca35045, Dca35046, Dca35047, Dca35050, Dca35081, Dca35083, Dca35085, Dca35090, Dca35100, Dca35106, Dca35109, Dca35115, Dca35118, Dca35144, Dca35146, Dca35149, Dca35150,
Dca35179, Dca35188, Dca3519, Dca35219, Dca3522, Dca35222, Dca35226, Dca35252, Dca3526, Dca35265, Dca35282, Dca35283, Dca35286, Dca3532, Dca35330, Dca35331, Dca35338, Dca35341, Dca35353, Dca35361, Dca35362, Dca35383, Dca35401, Dca35415, Dca35424,
Dca35445, Dca35451, Dca35482, Dca35499, Dca35500, Dca35505, Dca35506, Dca3551, Dca35516, Dca35534, Dca35537, Dca35539, Dca35541, Dca35544, Dca35547, Dca35570, Dca35587, Dca35588, Dca35591, Dca35592, Dca35594, Dca35602, Dca3563, Dca35658, Dca35672,
Dca35673, Dca35675, Dca35680, Dca35683, Dca35685, Dca35691, Dca35697, Dca35701, Dca35751, Dca35755, Dca35756, Dca35757, Dca35762, Dca3577, Dca35798, Dca35800, Dca35803, Dca35818, Dca35846, Dca35858, Dca35862, Dca35864, Dca35872, Dca35875, Dca35882,
Dca35892, Dca359, Dca35902, Dca35914, Dca35918, Dca35930, Dca35973, Dca35999, Dca3600, Dca36002, Dca36010, Dca36019, Dca36021, Dca36023, Dca36026, Dca36027, Dca36037, Dca36041, Dca36048, Dca36049, Dca3605, Dca36050, Dca36051, Dca36052, Dca36056,
Dca36057, Dca3607, Dca36092, Dca36093, Dca36104, Dca36109, Dca36119, Dca36124, Dca36126, Dca36147, Dca36150, Dca36159, Dca3618, Dca36180, Dca36200, Dca36203, Dca36204, Dca3621, Dca36212, Dca36214, Dca3623, Dca36238, Dca36239, Dca3624, Dca36242,
Dca36245, Dca36256, Dca36270, Dca36272, Dca36277, Dca36279, Dca36289, Dca3630, Dca36314, Dca36316, Dca3633, Dca36333, Dca36338, Dca36343, Dca3635, Dca36351, Dca36361, Dca36366, Dca36369, Dca3637, Dca3638, Dca36383, Dca36389, Dca3639, Dca36390,
Dca36392, Dca36394, Dca36418, Dca36426, Dca36442, Dca36455, Dca36464, Dca36474, Dca36504, Dca36510, Dca36527, Dca36528, Dca36555, Dca36556, Dca36566, Dca36583, Dca36585, Dca3659, Dca36597, Dca36607, Dca36646, Dca36674, Dca36699, Dca36712, Dca36718,
Dca3673, Dca36752, Dca36753, Dca36756, Dca36765, Dca36766, Dca36768, Dca36779, Dca36798, Dca36799, Dca36804, Dca36828, Dca36833, Dca36836, Dca36844, Dca36848, Dca36854, Dca36855, Dca36857, Dca36862, Dca36866, Dca36867, Dca36876, Dca36884, Dca36885,
Dca36886, Dca36887, Dca36888, Dca36895, Dca36896, Dca36909, Dca36916, Dca36919, Dca36920, Dca36921, Dca36960, Dca36963, Dca36966, Dca37012, Dca37021, Dca37030, Dca37038, Dca3704, Dca37052, Dca37060, Dca37061, Dca37075, Dca37078, Dca37085, Dca37088,
Dca37090, Dca37091, Dca37093, Dca37107, Dca37127, Dca37129, Dca37138, Dca37140, Dca37159, Dca37173, Dca37196, Dca37197, Dca37199, Dca37208, Dca37225, Dca37226, Dca37252, Dca37255, Dca37260, Dca37278, Dca3728, Dca37280, Dca37284, Dca37292, Dca37303,
Dca37318, Dca37322, Dca37352, Dca37359, Dca37360, Dca37366, Dca3737, Dca3739, Dca37394, Dca3740, Dca37400, Dca3741, Dca37415, Dca37416, Dca37434, Dca37463, Dca37474, Dca37477, Dca37485, Dca37487, Dca37489, Dca37497, Dca37504, Dca37505, Dca37506,
Dca37507, Dca37508, Dca37527, Dca37536, Dca37541, Dca37543, Dca3755, Dca37552, Dca37557, Dca37575, Dca37576, Dca37579, Dca37580, Dca37581, Dca37582, Dca37589, Dca37596, Dca37597, Dca37598, Dca376, Dca37602, Dca37616, Dca37617, Dca37618, Dca37621,
Dca37622, Dca37626, Dca37628, Dca37642, Dca37645, Dca37649, Dca37669, Dca37675, Dca37676, Dca37680, Dca37692, Dca37712, Dca37715, Dca37716, Dca37724, Dca37739, Dca37742, Dca37765, Dca37769, Dca37776, Dca37777, Dca37784, Dca37789, Dca37794, Dca37808,
Dca37818, Dca37819, Dca37831, Dca37843, Dca37862, Dca37871, Dca37872, Dca37876, Dca37878, Dca37879, Dca3788, Dca37889, Dca37897, Dca37920, Dca37922, Dca37927, Dca37929, Dca37933, Dca37947, Dca37969, Dca37974, Dca3799, Dca37991, Dca38000, Dca38019,
Dca38022, Dca38025, Dca38052, Dca38055, Dca38062, Dca38063, Dca38069, Dca38097, Dca38101, Dca38106, Dca38108, Dca38125, Dca38133, Dca3814, Dca38141, Dca3816, Dca38163, Dca38171, Dca38176, Dca38187, Dca38205, Dca38215, Dca38221, Dca38233, Dca38251,
Dca3827, Dca38276, Dca38287, Dca38290, Dca38299, Dca38301, Dca38303, Dca38311, Dca38314, Dca38316, Dca3832, Dca38321, Dca38331, Dca38332, Dca38362, Dca38386, Dca3839, Dca38393, Dca38401, Dca3842, Dca38434, Dca38449, Dca38466, Dca38475, Dca38477,
Dca38478, Dca38484, Dca38486, Dca38493, Dca385, Dca38517, Dca38525, Dca38533, Dca3854, Dca38544, Dca38565, Dca38566, Dca38572, Dca38589, Dca38591, Dca38600, Dca38601, Dca38606, Dca38611, Dca38616, Dca38622, Dca38642, Dca38655, Dca38657, Dca38662,
Dca38666, Dca38669, Dca38674, Dca38680, Dca38703, Dca38716, Dca38717, Dca38718, Dca38746, Dca38749, Dca38762, Dca38766, Dca38781, Dca38786, Dca38789, Dca38798, Dca38803, Dca38826, Dca38835, Dca38839, Dca38842, Dca38847, Dca38852, Dca38853, Dca38867,
Dca38878, Dca38883, Dca38888, Dca38891, Dca38899, Dca3891, Dca38918, Dca38943, Dca3895, Dca38957, Dca38960, Dca38964, Dca38966, Dca38970, Dca38975, Dca38987, Dca38994, Dca3900, Dca39000, Dca39005, Dca39010, Dca39011, Dca39021, Dca39035, Dca39037,
Dca39042, Dca39048, Dca3907, Dca39076, Dca39077, Dca39090, Dca39099, Dca39116, Dca39155, Dca39156, Dca39192, Dca39214, Dca39216, Dca39239, Dca39240, Dca39253, Dca39254, Dca39255, Dca39265, Dca39272, Dca39296, Dca39303, Dca39304, Dca39310, Dca39317,
Dca3932, Dca39322, Dca3933, Dca39346, Dca3935, Dca3936, Dca39363, Dca39365, Dca39378, Dca39388, Dca39395, Dca39396, Dca39399, Dca39407, Dca39409, Dca39418, Dca39422, Dca39457, Dca39458, Dca39460, Dca39478, Dca39502, Dca39521, Dca39524, Dca3953,
Dca3954, Dca39544, Dca39562, Dca39583, Dca39586, Dca39592, Dca39594, Dca39596, Dca39602, Dca39605, Dca39606, Dca39607, Dca39609, Dca39610, Dca39612, Dca39613, Dca39614, Dca39621, Dca39630, Dca39631, Dca39635, Dca39640, Dca39653, Dca39655, Dca39670,
Dca39674, Dca39680, Dca39696, Dca39700, Dca39707, Dca39714, Dca39715, Dca39722, Dca39736, Dca39742, Dca39747, Dca3975, Dca39751, Dca39763, Dca3979, Dca39797, Dca39804, Dca39808, Dca39838, Dca39845, Dca39847, Dca39850, Dca39867, Dca39871, Dca39873,
Dca39875, Dca39881, Dca39884, Dca39892, Dca39896, Dca39902, Dca3991, Dca39940, Dca39950, Dca39951, Dca39953, Dca39966, Dca3999, Dca39993, Dca39996, Dca40004, Dca40006, Dca40007, Dca40010, Dca40020, Dca40060, Dca40065, Dca40070, Dca40073, Dca40086,
Dca40091, Dca40094, Dca40101, Dca40113, Dca4012, Dca40134, Dca40145, Dca40151, Dca40152, Dca40156, Dca40161, Dca40186, Dca40189, Dca40192, Dca40195, Dca40203, Dca40208, Dca40210, Dca4023, Dca40234, Dca40236, Dca40239, Dca4024, Dca40241, Dca40281,
Dca40302, Dca40303, Dca40309, Dca40312, Dca40317, Dca40318, Dca40331, Dca40342, Dca40349, Dca4035, Dca40356, Dca4036, Dca40377, Dca40386, Dca40391, Dca40392, Dca4040, Dca40435, Dca40444, Dca40451, Dca40452, Dca40453, Dca40457, Dca40471, Dca40493,
Dca40495, Dca405, Dca40502, Dca40511, Dca40512, Dca40517, Dca40520, Dca40524, Dca40525, Dca40574, Dca40575, Dca40578, Dca40590, Dca406, Dca40608, Dca40614, Dca40625, Dca40632, Dca40633, Dca40646, Dca40690, Dca407, Dca40702, Dca40704, Dca40707,
Dca4071, Dca40713, Dca40729, Dca40762, Dca40771, Dca40798, Dca40814, Dca40818, Dca4082, Dca40821, Dca40824, Dca40839, Dca4085, Dca40850, Dca40866, Dca40869, Dca40871, Dca40875, Dca40884, Dca40887, Dca40890, Dca40895, Dca40901, Dca40906, Dca4091,
Dca40913, Dca4092, Dca40922, Dca40924, Dca40928, Dca40934, Dca40937, Dca40940, Dca40947, Dca40948, Dca40951, Dca4096, Dca40969, Dca40979, Dca40980, Dca40984, Dca40985, Dca40987, Dca40993, Dca40999, Dca41003, Dca41012, Dca41016, Dca41025, Dca41030,
Dca41033, Dca41034, Dca41035, Dca41039, Dca41043, Dca41044, Dca41049, Dca41060, Dca41065, Dca41067, Dca41074, Dca41076, Dca41082, Dca41083, Dca41086, Dca41089, Dca41097, Dca41101, Dca4111, Dca41129, Dca41130, Dca41133, Dca41143, Dca41144, Dca41148,
Dca41177, Dca41178, Dca41187, Dca41206, Dca4121, Dca41212, Dca41215, Dca41223, Dca41226, Dca41231, Dca41233, Dca41247, Dca41248, Dca4126, Dca41270, Dca41275, Dca41277, Dca41278, Dca41279, Dca41281, Dca41292, Dca41319, Dca41320, Dca41322, Dca41342,
Dca41367, Dca4138, Dca41387, Dca41397, Dca41403, Dca41405, Dca41432, Dca4144, Dca4145, Dca41450, Dca41456, Dca4146, Dca41463, Dca41466, Dca4147, Dca41472, Dca41476, Dca41481, Dca41487, Dca41504, Dca41530, Dca41534, Dca41540, Dca41549, Dca41552,
Dca4156, Dca41571, Dca41577, Dca41589, Dca41604, Dca41606, Dca41608, Dca41620, Dca41624, Dca41629, Dca4164, Dca41647, Dca41656, Dca4167, Dca41683, Dca41702, Dca41704, Dca41710, Dca41712, Dca41713, Dca41719, Dca41727, Dca41754, Dca41756, Dca4176,
Dca41771, Dca41796, Dca41804, Dca41805, Dca41808, Dca41810, Dca41811, Dca41822, Dca41827, Dca41829, Dca41832, Dca41851, Dca41856, Dca41857, Dca41859, Dca41862, Dca41880, Dca41885, Dca41897, Dca4190, Dca41905, Dca41907, Dca41913, Dca41929, Dca41938,
Dca41941, Dca41944, Dca41951, Dca41952, Dca41969, Dca4197, Dca41984, Dca41992, Dca42005, Dca42008, Dca42010, Dca42017, Dca42018, Dca42019, Dca42022, Dca42024, Dca42025, Dca42026, Dca42030, Dca42046, Dca42047, Dca42048, Dca42049, Dca42056, Dca42057,
Dca4207, Dca4208, Dca42099, Dca42105, Dca42108, Dca42109, Dca4211, Dca42115, Dca42136, Dca42139, Dca42144, Dca4215, Dca4216, Dca42160, Dca42165, Dca42168, Dca42172, Dca42183, Dca42201, Dca42212, Dca42241, Dca4226, Dca42262, Dca4227, Dca42289,
Dca423, Dca42300, Dca42301, Dca42307, Dca42311, Dca42317, Dca4232, Dca42323, Dca42324, Dca42327, Dca4233, Dca4234, Dca42345, Dca42353, Dca42363, Dca42367, Dca42372, Dca42376, Dca42380, Dca42387, Dca4240, Dca42407, Dca42424, Dca42432, Dca42433,
Dca42444, Dca42455, Dca42463, Dca42469, Dca42472, Dca42474, Dca42491, Dca42493, Dca42500, Dca4251, Dca42510, Dca42511, Dca42524, Dca42527, Dca42545, Dca42550, Dca4256, Dca42577, Dca42597, Dca42608, Dca42614, Dca42633, Dca42637, Dca42644, Dca42654,
Dca42655, Dca42663, Dca42664, Dca42672, Dca4268, Dca42691, Dca42699, Dca427, Dca42706, Dca42722, Dca42747, Dca42749, Dca42751, Dca42754, Dca42757, Dca42768, Dca42769, Dca4277, Dca42780, Dca42781, Dca42789, Dca42790, Dca42807, Dca4281, Dca42811,
Dca42820, Dca42834, Dca42837, Dca42844, Dca42869, Dca42879, Dca4289, Dca42892, Dca42899, Dca42910, Dca42917, Dca42925, Dca42951, Dca42952, Dca42954, Dca42955, Dca42961, Dca42962, Dca42967, Dca42980, Dca42984, Dca42985, Dca4299, Dca42991, Dca42992,
Dca4301, Dca43033, Dca43034, Dca43055, Dca43060, Dca43070, Dca43098, Dca43109, Dca43113, Dca4312, Dca43125, Dca43146, Dca43157, Dca43158, Dca43165, Dca43168, Dca43188, Dca4319, Dca43190, Dca43191, Dca43197, Dca4320, Dca43204, Dca43208, Dca4321,
Dca43216, Dca4322, Dca43251, Dca43252, Dca43257, Dca43267, Dca43280, Dca43286, Dca43288, Dca43291, Dca43299, Dca433, Dca43306, Dca43313, Dca43320, Dca43337, Dca43345, Dca43359, Dca4336, Dca4338, Dca43384, Dca43406, Dca43409, Dca43411, Dca43422,
Dca43430, Dca43432, Dca43435, Dca4344, Dca43440, Dca43441, Dca43453, Dca43482, Dca43495, Dca43496, Dca43499, Dca4350, Dca43503, Dca43504, Dca43513, Dca43551, Dca43555, Dca43563, Dca43564, Dca43576, Dca43604, Dca43605, Dca43608, Dca43612, Dca43614,
Dca43617, Dca43628, Dca43665, Dca43670, Dca43679, Dca43684, Dca43687, Dca43692, Dca43700, Dca43713, Dca43728, Dca43730, Dca43740, Dca43747, Dca43757, Dca43759, Dca43760, Dca43797, Dca43798, Dca43802, Dca43806, Dca43811, Dca43813, Dca43820, Dca43829,
Dca43834, Dca43838, Dca43840, Dca43841, Dca43848, Dca43851, Dca43854, Dca43861, Dca43863, Dca43865, Dca43869, Dca43871, Dca43872, Dca43873, Dca43883, Dca43887, Dca43888, Dca43906, Dca43917, Dca43930, Dca43939, Dca43945, Dca43951, Dca43955, Dca43965,
Dca43984, Dca43995, Dca43998, Dca44004, Dca44016, Dca44017, Dca44025, Dca44040, Dca4405, Dca44050, Dca44065, Dca44077, Dca44078, Dca44081, Dca44082, Dca4409, Dca44094, Dca44095, Dca44099, Dca44114, Dca44136, Dca44144, Dca44157, Dca44160, Dca44161,
Dca44162, Dca44163, Dca44164, Dca44166, Dca44168, Dca44174, Dca44175, Dca44176, Dca44178, Dca44195, Dca44196, Dca44201, Dca4421, Dca44224, Dca44225, Dca44253, Dca44254, Dca44257, Dca44264, Dca44270, Dca44281, Dca44311, Dca44317, Dca4433, Dca44331,
Dca44340, Dca44346, Dca44349, Dca44364, Dca4439, Dca44394, Dca44401, Dca44411, Dca44429, Dca44445, Dca44459, Dca44463, Dca44473, Dca44474, Dca44477, Dca44479, Dca44485, Dca44488, Dca4452, Dca44529, Dca44539, Dca44545, Dca44548, Dca44574, Dca44575,
Dca44586, Dca44588, Dca446, Dca44605, Dca44606, Dca44610, Dca44627, Dca44628, Dca44639, Dca44645, Dca44646, Dca44661, Dca4467, Dca44674, Dca44677, Dca44679, Dca44681, Dca4469, Dca447, Dca44708, Dca44712, Dca44715, Dca4472, Dca4473, Dca44733,
Dca44735, Dca44738, Dca44745, Dca44751, Dca44752, Dca44754, Dca44760, Dca44763, Dca44765, Dca44766, Dca44767, Dca44774, Dca44781, Dca44784, Dca44796, Dca44798, Dca44799, Dca44800, Dca44805, Dca4481, Dca44846, Dca44863, Dca44866, Dca44870, Dca44882,
Dca44901, Dca44919, Dca44926, Dca44927, Dca44937, Dca44938, Dca44945, Dca44956, Dca44969, Dca44970, Dca44981, Dca44998, Dca45003, Dca45005, Dca45007, Dca45012, Dca45015, Dca45019, Dca45029, Dca45030, Dca45037, Dca45040, Dca45041, Dca45045, Dca45046,
Dca45049, Dca45058, Dca45061, Dca45070, Dca45073, Dca4508, Dca45095, Dca45096, Dca4511, Dca45123, Dca45133, Dca45157, Dca45163, Dca45183, Dca45184, Dca45194, Dca4520, Dca45209, Dca45212, Dca45213, Dca45222, Dca45248, Dca45250, Dca45255, Dca45263,
Dca45269, Dca45283, Dca45289, Dca45290, Dca45304, Dca45309, Dca45318, Dca45327, Dca45328, Dca45355, Dca45356, Dca45360, Dca45361, Dca45371, Dca4538, Dca45383, Dca45401, Dca45409, Dca4541, Dca45427, Dca4544, Dca45440, Dca45443, Dca45445, Dca45457,
Dca45468, Dca45489, Dca45490, Dca45493, Dca45494, Dca45499, Dca45508, Dca45512, Dca45520, Dca45522, Dca4555, Dca45554, Dca45567, Dca45579, Dca45587, Dca4560, Dca45607, Dca45609, Dca45615, Dca45621, Dca45625, Dca45626, Dca45628, Dca45650, Dca45666,
Dca45668, Dca45672, Dca45675, Dca45694, Dca4570, Dca45711, Dca45733, Dca45742, Dca45743, Dca45744, Dca45750, Dca45751, Dca45766, Dca45767, Dca45770, Dca45772, Dca45774, Dca45775, Dca45778, Dca45783, Dca45787, Dca45792, Dca45796, Dca4580, Dca45806,
Dca45816, Dca4583, Dca45846, Dca4585, Dca4586, Dca45864, Dca45865, Dca45869, Dca45874, Dca45877, Dca45882, Dca45893, Dca45920, Dca45930, Dca45933, Dca45936, Dca45937, Dca45939, Dca45941, Dca45942, Dca45955, Dca46011, Dca46013, Dca46016, Dca46017,
Dca46029, Dca46037, Dca46049, Dca46096, Dca46110, Dca46117, Dca4612, Dca46132, Dca46134, Dca46137, Dca4614, Dca46143, Dca46153, Dca46165, Dca46166, Dca46172, Dca46182, Dca46194, Dca46195, Dca46210, Dca4622, Dca46226, Dca46228, Dca46242, Dca46243,
Dca46246, Dca46248, Dca46257, Dca46269, Dca4627, Dca46272, Dca46275, Dca4628, Dca46282, Dca46284, Dca46287, Dca46291, Dca46304, Dca46307, Dca46315, Dca46323, Dca46327, Dca46335, Dca46346, Dca4635, Dca46368, Dca4638, Dca46396, Dca46399, Dca464,
Dca46400, Dca46419, Dca46422, Dca46426, Dca46430, Dca46439, Dca46464, Dca46472, Dca46474, Dca46484, Dca46485, Dca46486, Dca46487, Dca46488, Dca46501, Dca46502, Dca46504, Dca46519, Dca46544, Dca46547, Dca46559, Dca46561, Dca46574, Dca46576, Dca46596,
Dca46603, Dca46610, Dca46611, Dca46612, Dca4662, Dca46623, Dca46639, Dca46656, Dca46660, Dca46663, Dca46669, Dca46670, Dca46673, Dca46680, Dca46683, Dca46685, Dca46688, Dca46694, Dca46696, Dca46707, Dca46709, Dca4671, Dca46710, Dca46711, Dca46739,
Dca46747, Dca46748, Dca46754, Dca46756, Dca46767, Dca46780, Dca46785, Dca46813, Dca46819, Dca46830, Dca46832, Dca4685, Dca46860, Dca46861, Dca46862, Dca46870, Dca46882, Dca46893, Dca46902, Dca46916, Dca46921, Dca46922, Dca46923, Dca46926, Dca46933,
Dca46948, Dca46958, Dca46967, Dca46970, Dca46979, Dca4699, Dca46997, Dca47027, Dca4705, Dca4706, Dca4708, Dca47084, Dca47091, Dca47122, Dca47123, Dca47127, Dca47130, Dca47132, Dca47137, Dca47139, Dca47141, Dca47147, Dca47150, Dca47168, Dca47170,
Dca47184, Dca47190, Dca47191, Dca47196, Dca47197, Dca47223, Dca47225, Dca47233, Dca47236, Dca47241, Dca47242, Dca47243, Dca47252, Dca47255, Dca47261, Dca47263, Dca47270, Dca47318, Dca47321, Dca47330, Dca47353, Dca47365, Dca4737, Dca47379, Dca47385,
Dca47397, Dca47398, Dca474, Dca47400, Dca47403, Dca4741, Dca47434, Dca47436, Dca47437, Dca47451, Dca47456, Dca47461, Dca47468, Dca47475, Dca4748, Dca47493, Dca47509, Dca4751, Dca47512, Dca47519, Dca4752, Dca47520, Dca47535, Dca47536, Dca47572,
Dca47586, Dca47593, Dca47618, Dca47619, Dca4763, Dca47631, Dca47636, Dca47637, Dca47641, Dca47666, Dca47669, Dca47672, Dca47674, Dca47676, Dca47677, Dca47678, Dca47680, Dca47688, Dca47712, Dca47716, Dca47720, Dca47731, Dca47735, Dca47739, Dca47747

Regulon: Dca34377 targets
